A KEGG organism pathway
Organism: Cellulomonas sp. H30R-01 (Prokaryotes > Bacteria > Actinomycetota > Cellulomonas)
The steps and any description are KEGG's general ones. This genome's genes are matched to them by orthology.

[Reactions]
- Propanoyl-CoA <=> Propenoyl-CoA. Propanoyl-CoA + Oxygen <=> Propenoyl-CoA + Hydrogen peroxide (R12356, EC 1.3.3.6). Catalysed by acyl-CoA oxidase: GXP71_13170.
- beta-Alanine <=> 3-Oxopropanoate. beta-Alanine + 2-Oxoglutarate <=> 3-Oxopropanoate + L-Glutamate (R00908, EC 2.6.1.55). Catalysed by taurine---2-oxoglutarate transaminase: GXP71_04130.
- beta-Alanine => Pantothenate. ATP + (R)-Pantoate + beta-Alanine <=> AMP + Diphosphate + Pantothenate (R02473, EC 6.3.2.1). Catalysed by pantoate--beta-alanine ligase: GXP71_19260.
- L-Aspartate => beta-Alanine. L-Aspartate <=> beta-Alanine + CO2 (R00489, EC 4.1.1.11, 4.1.1.15). Catalysed by aspartate 1-decarboxylase: GXP71_19265; glutamate decarboxylase: GXP71_03665.
- 5,6-Dihydrouracil <=> 3-Ureidopropionate. 5,6-Dihydrouracil + H2O <=> 3-Ureidopropionate (R02269, EC 3.5.2.2). Catalysed by dihydropyrimidinase: hydA (GXP71_04100).
- 3-Ureidopropionate <=> beta-Alanine. 3-Ureidopropionate + H2O <=> beta-Alanine + CO2 + Ammonia (R00905, EC 3.5.1.6). Catalysed by beta-ureidopropionase: GXP71_04095; beta-ureidopropionase / N-carbamoyl-L-amino-acid hydrolase: GXP71_16835.

This pathway is beta-Alanine metabolism - Cellulomonas sp. H30R-01.
KEGG pathway celh00410
Class: Metabolism > Metabolism of other amino acids
